Organism: Sphingobium cloacae. Proteins placed by automatic annotation (unreviewed entries).

Sub-pathway: alpha-ribazole from 5,6-dimethylbenzimidazole
Step 1 of 2: nicotinate-nucleotide--dimethylbenzimidazole phosphoribosyltransferase (EC 2.4.2.21). Genes: cobT (SCLO_1015810, A0A1E1F2D8)
  5,6-dimethylbenzimidazole + nicotinate beta-D-ribonucleotide = alpha-ribazole 5'-phosphate + nicotinate + H(+) [RHEA:11196]

Pathway: alpha-ribazole biosynthesis (nucleoside biosynthesis) in Sphingobium cloacae.
